Pathway: O-Antigen nucleotide sugar biosynthesis - Mycolicibacterium hassiacum
KEGG pathway mhas00541
Organism: Mycolicibacterium hassiacum (Prokaryotes > Bacteria > Actinomycetota > Mycolicibacterium)
Projected from a reference pathway through KEGG orthologs, so not all of it need apply to this organism.
Class: Metabolism > Glycan biosynthesis and metabolism

The O-antigen is a repetitive glycan polymer with a repeat unit of two to six sugar residues, and comprises the outermost and immunogenic domain of the lipopolysaccharide (map00540). Most of the sugar residues are derived from nucleotide sugars and the genes for their biosynthesis seem to be well conserved among Gram-negative bacterial species. They include UDP-sugars synthesized from Glc-1P via UDP-Glc or from GlcNAc-1P via UDP-GlcNAc, GDP-sugars synthesized from Fru-6P via GDP-Man, and dTDP-sugars and CDP-sugars synthesized from Glc-1P via dTDP-Glc and CDP-Glc, respectively. CMP-sugars are also synthesized from UDP-GlcNAc. The O-antigen nucleotide sugar biosynthesis genes often form gene clusters with glycosyltransferase genes and other processing genes such as for translocation and polymerization.

[dTDP-L-Rha biosynthesis, Glc-1P => dTDP-L-Rha (module M00793, complete in this genome)]
1. D-Glucose 1-phosphate => dTDP-glucose. dTTP + D-Glucose 1-phosphate <=> Diphosphate + dTDP-glucose (R02328, EC 2.7.7.24). Catalysed by glucose-1-phosphate thymidylyltransferase: rmlA (MHAS_04658).
2. dTDP-glucose => dTDP-4-oxo-6-deoxy-D-glucose. dTDP-glucose <=> dTDP-4-oxo-6-deoxy-D-glucose + H2O (R06513, EC 4.2.1.46). Catalysed by dTDP-glucose 4,6-dehydratase: rmlB_1 (MHAS_00302).
3. dTDP-4-oxo-6-deoxy-D-glucose <=> dTDP-4-dehydro-beta-L-rhamnose (R06514, EC 5.1.3.13). Catalysed by dTDP-4-dehydrorhamnose 3,5-epimerase: rmlC (MHAS_00301).
4. dTDP-4-dehydro-beta-L-rhamnose => dTDP-L-rhamnose. dTDP-L-rhamnose + NADP+ <=> dTDP-4-dehydro-beta-L-rhamnose + NADPH + H+ (R02777, EC 1.1.1.133). Catalysed by dTDP-4-dehydrorhamnose reductase: rmlD (MHAS_00499).

[Further reactions]
  Sedoheptulose 7-phosphate <=> D-glycero-beta-D-manno-Heptose 7-phosphate (R05645, EC 5.3.1.28). Catalysed by D-sedoheptulose 7-phosphate isomerase: gmhA (MHAS_02909).
  Sedoheptulose 7-phosphate <=> D-glycero-alpha-D-manno-Heptose 7-phosphate (R09769, EC 5.3.1.28). Catalysed by D-sedoheptulose 7-phosphate isomerase: gmhA.
  D-Mannose 1-phosphate <=> GDP-mannose. GTP + D-Mannose 1-phosphate <=> Diphosphate + GDP-mannose (R00885, EC 2.7.7.13). Catalysed by mannose-1-phosphate guanylyltransferase: hddC (MHAS_00501).
  D-Glucose 1-phosphate <=> UDP-glucose. UTP + D-Glucose 1-phosphate <=> Diphosphate + UDP-glucose (R00289, EC 2.7.7.9). Catalysed by UTP--glucose-1-phosphate uridylyltransferase: gtaB (MHAS_03347).
  N-Acetyl-alpha-D-glucosamine 1-phosphate => UDP-N-acetyl-alpha-D-glucosamine. UTP + N-Acetyl-alpha-D-glucosamine 1-phosphate <=> Diphosphate + UDP-N-acetyl-alpha-D-glucosamine (R00416, EC 2.7.7.23). Catalysed by bifunctional UDP-N-acetylglucosamine pyrophosphorylase / glucosamine-1-phosphate N-acetyltransferase: glmU (MHAS_03298).

[Compounds on the reference map, across all species]
UDP-glucose; UDP-N-acetyl-alpha-D-glucosamine; UDP-alpha-D-galactose; D-Fructose 6-phosphate; GDP-mannose; D-Glucose 1-phosphate; CMP-N-acetylneuraminate; UDP-glucuronate; UDP-N-acetyl-D-galactosamine; N-Acetylneuraminate; D-Mannose 6-phosphate; GDP-L-fucose; CDP-glucose; UDP-D-galacturonate; D-Mannose 1-phosphate; N-Acetyl-D-mannosamine; dTDP-4-dehydro-beta-L-rhamnose; dTDP-glucose; UDP-N-acetyl-D-mannosamine; CDP-4-dehydro-6-deoxy-D-glucose; GDP-4-dehydro-6-deoxy-D-mannose; CDP-abequose; UDP-L-iduronate; GDP-6-deoxy-D-talose; GDP-6-deoxy-D-mannose; dTDP-6-deoxy-beta-L-talose; dTDP-L-rhamnose; CDP-3,6-dideoxy-D-glucose; CDP-3,6-dideoxy-D-mannose; UDP-alpha-D-galactofuranose; dTDP-4-amino-4,6-dideoxy-D-glucose; CDP-4-dehydro-3,6-dideoxy-D-glucose; dTDP-4-amino-4,6-dideoxy-D-galactose; N-Acetyl-alpha-D-glucosamine 1-phosphate; UDP-N-acetyl-2-amino-2-deoxy-D-glucuronate; UDP-2-acetamido-4-dehydro-2,6-dideoxyglucose; UDP-2-acetamido-4-amino-2,4,6-trideoxy-alpha-D-glucose; dTDP-4-acetamido-4,6-dideoxy-D-glucose; UDP-N-acetyl-D-mannosaminouronate; dTDP-D-fucose; dTDP-4-oxo-6-deoxy-D-glucose; dTDP-3-oxo-6-deoxy-D-glucose; dTDP-3-amino-3,6-dideoxy-D-glucose; UDP-N-acetyl-D-galactosaminuronic acid; CDP-4-dehydro-3,6-dideoxy-D-glucose epimer; CDP-ascarylose; UDP-2,3-diacetamido-2,3-dideoxy-alpha-D-glucuronate; UDP-2,3-diacetamido-2,3-dideoxy-alpha-D-mannuronate; UDP-2-acetamido-2,6-dideoxy-beta-L-arabino-hexos-4-ulose; dTDP-3-amino-3,6-dideoxy-alpha-D-galactopyranose; dTDP-3-dehydro-6-deoxy-alpha-D-galactopyranose; UDP-4-amino-4,6-dideoxy-N-acetyl-beta-L-altrosamine; UDP-2,4-bis(acetamido)-2,4,6-trideoxy-beta-L-altropyranose; 2,4-Bis(acetamido)-2,4,6-trideoxy-beta-L-altropyranose; Pseudaminic acid; CMP-pseudaminic acid; dTDP-3-acetamido-3,6-dideoxy-alpha-D-galactopyranose; UDP-2-acetamido-3-amino-2,3-dideoxy-alpha-D-glucuronate; UDP-2-acetamido-2-deoxy-alpha-D-ribo-hex-3-uluronate; dTDP-4-acetamido-4,6-dideoxy-alpha-D-galactose; GDP-4-dehydro-3,6-dideoxy-alpha-D-mannose; GDP-beta-L-colitose; GDP-4-amino-4,6-dideoxy-alpha-D-mannose; GDP-4-acetamido-4,6-dideoxy-alpha-D-mannose; dTDP-alpha-D-fucofuranose; UDP-2-acetamido-2,6-dideoxy-beta-L-talose; UDP-2-acetamido-2,6-dideoxy-beta-L-lyxo-4-hexulose; UDP-N-acetyl-beta-L-fucosamine; UDP-2-acetamido-2-deoxy-alpha-D-galacturonamide; UDP-2,3-dideoxy-2-acetamido-3-acetamidino-alpha-D-mannuronic acid; UDP-2-acetamido-4-(D-alanylamino)-2,4,6-trideoxy-alpha-D-glucopyranose; UDP-2-acetamido-4-(D-alanylamino)-2,4,6-trideoxy-alpha-D-mannopyranose; 2-Acetamido-4-(D-alanylamino)-2,4,6-trideoxy-D-mannopyranose; 5-N-Acetyl-7-N-(D-alanyl)-legionaminic acid; CMP-5-N-acetyl-7-N-(D-alanyl)-legionaminic acid; UDP-2,4-diacetamido-2,4,6-trideoxy-beta-L-idose; UDP-2,4-diacetamido-2,4,6-trideoxy-beta-L-gulose; 2,4-Diacetamido-2,4,6-trideoxy-beta-L-gulose; 5,7-Diacetamido-3,5,7,9-tetradeoxy-L-glycero-D-galacto-non-2-ulosonic acid; CMP-5,7-diacetamido-3,5,7,9-tetradeoxy-L-glycero-D-galacto-non-2-ulosonic acid; dTDP-3-acetamido-3,6-dideoxy-alpha-D-glucose; UDP-2-acetamido-2,6-dideoxy-beta-L-mannose; UDP-2-acetamido-2,6-dideoxy-beta-L-glucose; UDP-2-acetamido-2,6-dideoxy-alpha-D-galactose; UDP-2-acetamido-2,6-dideoxy-alpha-D-glucose; UDP-2,6-dideoxy-2-acetamidino-beta-L-galactose; UDP-4-amino-4,6-dideoxy-N-acetyl-beta-L-idosamine; GDP-N-formyl-alpha-D-perosamine; UDP-2-acetamido-4-amino-2,4,6-trideoxy-D-galactose; UDP-2-acetamido-2-deoxy-L-altruronic acid

[Modules complete in this genome]
  dTDP-L-Rha biosynthesis, Glc-1P => dTDP-L-Rha (M00793)

[Related pathways]
  Amino sugar and nucleotide sugar metabolism
